Pathway: ABC transporters - Tropicibacter oceani
KEGG pathway try02010
Organism: Tropicibacter oceani (Prokaryotes > Bacteria > Alphaproteobacteria > Tropicibacter)
Genes are placed on KEGG's reference pathway by orthology. The organism may not use every step.
Class: Environmental Information Processing > Membrane transport

The ATP-binding cassette (ABC) transporters form one of the largest known protein families, and are widespread in bacteria, archaea, and eukaryotes. They couple ATP hydrolysis to active transport of a wide variety of substrates such as ions, sugars, lipids, sterols, peptides, proteins, and drugs. The structure of a prokaryotic ABC transporter usually consists of three components; typically two integral membrane proteins each having six transmembrane segments, two peripheral proteins that bind and hydrolyze ATP, and a periplasmic (or lipoprotein) substrate-binding protein. Many of the genes for the three components form operons as in fact observed in many bacterial and archaeal genomes. On the other hand, in a typical eukaryotic ABC transporter, the membrane spanning protein and the ATP-binding protein are fused, forming a multi-domain protein with the membrane-spanning domain (MSD) and the nucleotide-binding domain (NBD).

Interactions and regulation (reference wiring, genes placed by orthology):
Orthophosphate is linked to the complex of pstB + pstA + pstC + QF118_02195 [pstS]/QF118_13135 [pstS] (relation type not given).
Tungstate is linked to the complex of QF118_08330 [tupC] + QF118_08325 [tupB] + QF118_08335 [tupA] (relation type not given).
Nitrate/Nitrite/Cyanate is linked to the complex of QF118_08865 [nrtC] + QF118_08860 [nrtB] + QF118_08855 [nrtA] (relation type not given).
Orthophosphoric monoester is linked to the complex of phnC + phnE + phnD (relation type not given).
Capsular polysaccharide is linked to the complex of QF118_19735 [kpsM] + QF118_02175 [kpsT]/QF118_19745 [kpsT] + QF118_02180 [kpsE]/QF118_19740 [kpsE] (relation type not given).
Taurine is linked to the complex of QF118_18790 [tauB] + QF118_18785 [tauC] + QF118_18795 [tauA] (relation type not given).
Spermidine/Putrescine is linked to the complex of QF118_04070 [potA] + QF118_04075 [potB] + QF118_04080 [potC] + QF118_04065 [potD] (relation type not given).
Thiamine is linked to the complex of QF118_07580 [thiQ] + QF118_07575 [thiP] + thiB (relation type not given).
Fe3+ is linked to the complex of QF118_12365 [afuC] + QF118_17885 [afuB] + QF118_11025 [afuA]/QF118_17005 [afuA] (relation type not given).
Molybdate is linked to the complex of modC + modB + modA (relation type not given).
L-Amino acid is linked to the complex of QF118_06855 [aapP] + QF118_06850 [aapM] + QF118_06845 [aapQ] + QF118_06840 [aapJ] (relation type not given).
Lipoprotein is linked to the complex of QF118_17595 [lolD] + QF118_17600 [lolC_E_F] (relation type not given).
Putrescine is linked to the complex of QF118_01180 [potI] + QF118_01170 [potG] + QF118_01165 [potF] + QF118_01175 [potH] (relation type not given).
Lipopolysaccharide is linked to the complex of lptB + lptG + lptF (relation type not given).
Heme is linked to the complex of ccmA + ccmB + QF118_15185 [ccmC] (relation type not given).
Maltose/Maltodextrin is linked to ugpC/QF118_04155 [malK]/QF118_16165 [msmX] (relation type not given).
Betaine/Choline/L-Proline is linked to the complex of choV + choW + choX (relation type not given).
Galactose oligosaccharide/Cyclomaltodextrin/Maltodextrin is linked to ugpC/QF118_04155 [malK]/QF118_16165 [msmX] (relation type not given).
L-Valine/L-Leucine/L-Isoleucine is linked to the complex of QF118_00520 [livF] group (QF118_00520 [livF], QF118_13210 [livF], QF118_16750 [livF], QF118_18050 [livF]) + QF118_00545 [livG] group (QF118_00545 [livG], QF118_13200 [livG], QF118_16745 [livG], QF118_18045 [livG]) + QF118_00530 [livM]/QF118_13225 [livM]/QF118_16740 [livM] + QF118_00540 [livH] group (QF118_00540 [livH], QF118_13220 [livH], QF118_16735 [livH], QF118_18035 [livH]) + QF118_00525 [livK] group (QF118_00525 [livK], QF118_13195 [livK], QF118_16730 [livK], QF118_18030 [livK]) (relation type not given).
Melibiose/Raffinose/Isomaltotriose is linked to ugpC/QF118_16165 [msmX] (relation type not given).
Mannitol/D-Sorbitol is linked to the complex of ugpC/QF118_04155 [malK]/QF118_16165 [msmX] + QF118_04160 [smoG] + QF118_04165 [smoF] + QF118_04170 [smoE] (relation type not given).
Urea is linked to the complex of urtE + urtD + urtC + urtB + urtA (relation type not given).
Sucrose/Maltose/alpha,alpha-Trehalose is linked to the complex of QF118_13985 [aglE] + ugpC/QF118_16165 [msmX] + QF118_13975 [aglG] + QF118_13980 [aglF] (relation type not given).
Aldotetraouronic acid is linked to the complex of QF118_19015 [lplC] + QF118_19020 [lplB] + QF118_19010 [lplA] (relation type not given).
alpha,alpha-Trehalose/Maltose is linked to ugpC/QF118_04155 [malK] (relation type not given).
Cellobiose is linked to ugpC/QF118_16165 [msmX] (relation type not given).
alpha-1,5-L-Arabinobiose/alpha-1,5-L-Arabinotriose/alpha-1,5-L-Arabinotetraose is linked to ugpC/QF118_16165 [msmX] (relation type not given).
Chitobiose is linked to ugpC/QF118_16165 [msmX] (relation type not given).
Phospholipid is linked to the complex of QF118_14215 [mlaF] + QF118_14210 [mlaE] + QF118_05060 [mlaC] + mlaD (relation type not given).
D-Glucose/D-Mannose is linked to the complex of ugpC/QF118_16165 [msmX] + QF118_08470 [gtsC]/QF118_19550 [gtsC] + QF118_08465 [gtsB]/QF118_19555 [gtsB] + QF118_08460 [gtsA]/QF118_19560 [gtsA] (relation type not given).
Adenosine/Inosine/Uridine is linked to the complex of QF118_00620 [bmpA]/QF118_05790 [bmpA] + QF118_00635 [nupC]/QF118_05795 [nupC] + QF118_00625 [nupA]/QF118_05805 [nupA] + QF118_00630 [nupB]/QF118_05800 [nupB] (relation type not given).
Zinc cation is linked to the complex of QF118_16240 [znuC] + QF118_16235 [znuB] + QF118_16250 [znuA] (relation type not given).
Zinc cation/Manganese/Fe2+ is linked to the complex of QF118_04750 [troB] + QF118_04740 [troD] + QF118_04755 [troA] (relation type not given).
D-Galactofuranose is linked to the complex of QF118_17350 [ytfQ] + QF118_17345 [ytfR] + QF118_17335 [ytfT]/QF118_17340 [ytfT] (relation type not given).
Biotin is linked to QF118_10880 [bioY] (relation type not given).
D-Fructose is linked to the complex of QF118_06085 [frcA] + QF118_06080 [frcC] + QF118_06075 [frcB] (relation type not given).
D-Rhamnose is linked to the complex of QF118_17935 [rhaT] + QF118_17945 [rhaQ] + QF118_17940 [rhaP] + rhaS (relation type not given).
Biotin is linked to QF118_10880 [bioY] (relation type not given).

Genes:
QF118_08335: extracellular solute-binding protein [K05772]
QF118_08325: ABC transporter permease [K05773]
QF118_08330: ATP-binding cassette domain-containing protein [K06857; EC 7.3.2.6]
QF118_08855: CmpA/NrtA family ABC transporter substrate-binding protein [K15576]
QF118_08860: ABC transporter permease [K15577]
QF118_08865: ABC transporter ATP-binding protein [K15578; EC 7.3.2.4]
QF118_18795: ABC transporter substrate-binding protein [K15551]
QF118_18785: ABC transporter permease [K15552]
QF118_18790: ABC transporter ATP-binding protein [K10831; EC 7.6.2.7]
modA (QF118_04235): molybdate ABC transporter substrate-binding protein [K02020]
modB (QF118_04240): molybdate ABC transporter permease subunit [K02018]
modC (QF118_04245): molybdenum ABC transporter ATP-binding protein [K02017; EC 7.3.2.5]
QF118_11025: Fe(3+) ABC transporter substrate-binding protein [K02012]
QF118_17005: ABC transporter substrate-binding protein [K02012]
QF118_17885: iron ABC transporter permease [K02011]
QF118_12365: ABC transporter ATP-binding protein [K02010; EC 7.2.2.7]
thiB (QF118_07570): thiamine ABC transporter substrate binding subunit [K02064]
QF118_07575: thiamine/thiamine pyrophosphate ABC transporter permease ThiP [K02063]
QF118_07580: ATP-binding cassette domain-containing protein [K02062; EC 7.6.2.15]
QF118_04065: extracellular solute-binding protein [K11069]
QF118_04080: ABC transporter permease [K11070]
QF118_04075: ABC transporter permease [K11071]
QF118_04070: ABC transporter ATP-binding protein [K11072; EC 7.6.2.11]
QF118_01165: polyamine ABC transporter substrate-binding protein [K11073]
QF118_01180: ABC transporter permease subunit [K11074]
QF118_01175: ABC transporter permease subunit [K11075]
QF118_01170: ABC transporter ATP-binding protein [K11076; EC 7.6.2.16]
choX (QF118_05305): choline ABC transporter substrate-binding protein [K02002]
choW (QF118_05325): choline ABC transporter permease subunit [K02001]
choV (QF118_05330): choline ABC transporter ATP-binding protein [K02000; EC 7.6.2.9]
QF118_04155: ABC transporter ATP-binding protein [K10111; EC 7.5.2.-]
ugpC (QF118_08820): sn-glycerol-3-phosphate ABC transporter ATP-binding protein UgpC [K10111; EC 7.5.2.-]
ugpC (QF118_08900): sn-glycerol-3-phosphate ABC transporter ATP-binding protein UgpC [K10111; EC 7.5.2.-]
ugpC (QF118_08475): sn-glycerol-3-phosphate ABC transporter ATP-binding protein UgpC [K10112; EC 7.5.2.-]
QF118_16165: ABC transporter ATP-binding protein [K10112; EC 7.5.2.-]
ugpC (QF118_19025): sn-glycerol-3-phosphate ABC transporter ATP-binding protein UgpC [K10112; EC 7.5.2.-]
ugpC (QF118_19545): sn-glycerol-3-phosphate ABC transporter ATP-binding protein UgpC [K10112; EC 7.5.2.-]
QF118_04170: sugar ABC transporter substrate-binding protein [K10227]
QF118_04165: sugar ABC transporter permease [K10228]
QF118_04160: carbohydrate ABC transporter permease [K10229]
QF118_13985: ABC transporter substrate-binding protein [K10232]
QF118_13980: sugar ABC transporter permease [K10233]
QF118_13975: carbohydrate ABC transporter permease [K10234]
ugpC (QF118_13965): sn-glycerol-3-phosphate ABC transporter ATP-binding protein UgpC [K10235]
QF118_19010: extracellular solute-binding protein [K17318]
QF118_19020: ABC transporter permease subunit [K17319]
QF118_19015: carbohydrate ABC transporter permease [K17320]
QF118_05060: ABC transporter substrate-binding protein [K07323]
mlaD (QF118_18095): outer membrane lipid asymmetry maintenance protein MlaD [K02067]
QF118_14210: ABC transporter permease [K02066]
QF118_14215: ATP-binding cassette domain-containing protein [K02065]
QF118_00620: BMP family ABC transporter substrate-binding protein [K07335]
QF118_05790: BMP family ABC transporter substrate-binding protein [K07335]
QF118_00630: ABC transporter permease [K23535]
QF118_05800: ABC transporter permease [K23535]
QF118_00635: ABC transporter permease [K23536]
QF118_05795: ABC transporter permease [K23536]
QF118_00625: ABC transporter ATP-binding protein [K23537]
QF118_05805: ABC transporter ATP-binding protein [K23537]
QF118_08460: ABC transporter substrate-binding protein [K17315]
QF118_19560: ABC transporter substrate-binding protein [K17315]
QF118_08465: sugar ABC transporter permease [K17316]
QF118_19555: sugar ABC transporter permease [K17316]
QF118_08470: carbohydrate ABC transporter permease [K17317]
QF118_19550: carbohydrate ABC transporter permease [K17317]
QF118_17350: ABC transporter substrate-binding protein [K23508]
QF118_17335: ABC transporter permease [K23509]
QF118_17340: ABC transporter permease [K23509]
QF118_17345: sugar ABC transporter ATP-binding protein [K10820; EC 7.5.2.9]
QF118_06075: sugar ABC transporter substrate-binding protein [K10552]
QF118_06080: ABC transporter permease [K10553]
QF118_06085: ATP-binding cassette domain-containing protein [K10554]
rhaS (QF118_17930): rhamnose ABC transporter substrate-binding protein [K10559]
QF118_17940: ABC transporter permease [K10560]
QF118_17945: ABC transporter permease [K10561]
QF118_17935: sugar ABC transporter ATP-binding protein [K10562; EC 7.5.2.-]
QF118_02195: phosphate ABC transporter substrate-binding/OmpA family protein [K02040]
QF118_13135: substrate-binding domain-containing protein [K02040]
pstC (QF118_13130): phosphate ABC transporter permease subunit PstC [K02037]
pstA (QF118_13125): phosphate ABC transporter permease PstA [K02038]
pstB (QF118_13120): phosphate ABC transporter ATP-binding protein PstB [K02036; EC 7.3.2.1]
phnD (QF118_10365): phosphate/phosphite/phosphonate ABC transporter substrate-binding protein [K02044]
phnE (QF118_10350): phosphonate ABC transporter, permease protein PhnE [K02042]
phnE (QF118_10355): phosphonate ABC transporter, permease protein PhnE [K02042]
phnC (QF118_10360): phosphonate ABC transporter ATP-binding protein [K02041; EC 7.3.2.2]
QF118_06840: amino acid ABC transporter substrate-binding protein [K09969]
QF118_06845: ABC transporter permease subunit [K09970]
QF118_06850: amino acid ABC transporter permease [K09971]
QF118_06855: amino acid ABC transporter ATP-binding protein [K09972; EC 7.4.2.1]
QF118_00525: ABC transporter substrate-binding protein [K01999]
QF118_13195: ABC transporter substrate-binding protein [K01999]
QF118_16730: ABC transporter substrate-binding protein [K01999]
QF118_18030: substrate-binding protein [K01999]
QF118_00540: branched-chain amino acid ABC transporter permease [K01997]
QF118_13220: branched-chain amino acid ABC transporter permease [K01997]
QF118_16735: branched-chain amino acid ABC transporter permease [K01997]
QF118_18035: branched-chain amino acid ABC transporter permease [K01997]
QF118_00530: branched-chain amino acid ABC transporter permease [K01998]
QF118_13225: branched-chain amino acid ABC transporter permease [K01998]
QF118_16740: branched-chain amino acid ABC transporter permease [K01998]
QF118_00545: ABC transporter ATP-binding protein [K01995]
QF118_13200: ABC transporter ATP-binding protein [K01995]
QF118_16745: ABC transporter ATP-binding protein [K01995]
QF118_18045: ABC transporter ATP-binding protein [K01995]
QF118_00520: ABC transporter ATP-binding protein [K01996]
QF118_13210: ABC transporter ATP-binding protein [K01996]
QF118_16750: ABC transporter ATP-binding protein [K01996]
QF118_18050: ABC transporter ATP-binding protein [K01996]
urtA (QF118_06270): urea ABC transporter substrate-binding protein [K11959]
urtB (QF118_06275): urea ABC transporter permease subunit UrtB [K11960]
urtC (QF118_06280): urea ABC transporter permease subunit UrtC [K11961]
urtD (QF118_06285): urea ABC transporter ATP-binding protein UrtD [K11962]
urtE (QF118_06290): urea ABC transporter ATP-binding subunit UrtE [K11963]
QF118_18355: extracellular solute-binding protein [K13893]
QF118_18360: microcin C ABC transporter permease YejB [K13894]
QF118_18365: ABC transporter permease [K13895]
QF118_18370: ABC transporter ATP-binding protein [K13896]
QF118_16250: zinc ABC transporter substrate-binding protein [K09815]
QF118_16235: metal ABC transporter permease [K09816]
QF118_16240: metal ABC transporter ATP-binding protein [K09817; EC 7.2.2.20]
QF118_04755: zinc ABC transporter substrate-binding protein [K11707]
QF118_04740: metal ABC transporter permease [K11709]
QF118_04750: metal ABC transporter ATP-binding protein [K11710; EC 7.2.2.5]
QF118_10880: biotin transporter BioY [K03523]
QF118_02180: capsule biosynthesis protein [K10107]
QF118_19740: sugar transporter [K10107]
QF118_19735: ABC transporter permease [K09688]
QF118_02175: ATP-binding cassette domain-containing protein [K09689; EC 7.6.2.12]
QF118_19745: ABC transporter ATP-binding protein [K09689; EC 7.6.2.12]
QF118_17600: lipoprotein-releasing ABC transporter permease subunit [K09808]
QF118_17595: ABC transporter ATP-binding protein [K09810; EC 7.6.2.-]
ccmD (QF118_15180): heme exporter protein CcmD [K02196]
QF118_15185: heme ABC transporter permease [K02195]
ccmB (QF118_15190): heme exporter protein CcmB [K02194]
ccmA (QF118_15195): heme ABC exporter ATP-binding protein CcmA [K02193; EC 7.6.2.5]
lptF (QF118_11095): LPS export ABC transporter permease LptF [K07091]
lptG (QF118_11090): LPS export ABC transporter permease LptG [K11720]
lptB (QF118_02280): LPS export ABC transporter ATP-binding protein [K06861; EC 7.5.2.5]
QF118_11645: ABC transporter permease subunit [K19341]
QF118_11640: ABC transporter ATP-binding protein [K19340]
QF118_18770: cell division protein FtsX [K09811]
QF118_18775: ATP-binding cassette domain-containing protein [K09812]
QF118_17635: ABC transporter ATP-binding protein [K11085; EC 7.5.2.6]
QF118_10765: ABC transporter ATP-binding protein/permease [K24821]
QF118_03390: ABC transporter ATP-binding protein [K18893]
QF118_07000: type I secretion system permease/ATPase [K12541]
QF118_05050: type I secretion system permease/ATPase [K12536]
QF118_13065: ATP-binding cassette domain-containing protein [K16012]
cydD (QF118_13060): thiol reductant ABC exporter subunit CydD [K16013]
